A/V-type ATP synthase in Adlercreutzia equolifaciens DSM 19450

Genome GCF_000478885.1 (Actinomycetota); 1 of 8 orthologous groups present.

- NtpH, Archaeal/vacuolar-type H+-ATPase subunit H (COG2811; EC 7.1.2.2): AEQU_RS07210 (WP_022740271.1, 267 aa)
Not found in this genome: NtpA (COG1155), NtpB (COG1156), NtpI (COG1269), NtpE (COG1390), NtpD (COG1394), NtpF (COG1436), NtpC (COG1527)
